Sulfur relay system - Parvicella tangerina
KEGG pathway ptan04122
Organism: Parvicella tangerina (Prokaryotes > Bacteria > Bacteroidota > Parvicella)
Projected from a reference pathway through KEGG orthologs, so not all of it need apply to this organism.
Only part of this genome's gene assignments is listed here.
Class: Genetic Information Processing > Folding, sorting and degradation

Interactions and regulation (reference wiring, genes placed by orthology):
* Key: -> activation, -| inhibition, => induced expression, =| repressed expression, --- binding, -+- dissociation, ..> indirect effect, -/- lost interaction, ... state change.
* nifS -> sseA
* nifS -> glpE_4

Genes:
* mnmA (CRYO30217_03589): tRNA-specific 2-thiouridylase MnmA [K00566; EC 2.8.1.13]
* sseA (CRYO30217_01501): 3-mercaptopyruvate sulfurtransferase [K01011; EC 2.8.1.1, 2.8.1.2]
* moaA1 (CRYO30217_00666): GTP 3',8-cyclase 1 [K03639; EC 4.1.99.22]
* nifS (CRYO30217_01108): Cysteine desulfurase NifS [K04487; EC 2.8.1.7]
* glpE_4 (CRYO30217_03370): Thiosulfate sulfurtransferase GlpE [K21147; EC 2.7.7.80, 2.7.7.-, 2.8.1.11, 2.8.1.-]
